Organism: Wenyingzhuangia marina. Proteins placed by automatic annotation (unreviewed entries).

Sub-pathway: GDP-L-fucose from GDP-alpha-D-mannose
Step 2 of 2: GDP-L-fucose synthase (EC 1.1.1.271). Genes: fcl (SAMN05444281_2801, A0A1M5X0Z1)
  GDP-beta-L-fucose + NADP(+) = GDP-4-dehydro-alpha-D-rhamnose + NADPH + H(+) [RHEA:18885]

Pathway: GDP-L-fucose biosynthesis via de novo pathway (nucleotide-sugar biosynthesis) in Wenyingzhuangia marina.
